Organism: Photobacterium marinum. Proteins placed by automatic annotation (unreviewed entries).

Member: phosphatidylglycerol--prolipoprotein diacylglyceryl transferase (EC 2.5.1.145). Genes: lgt (C942_00383, L8JBK0)
  L-cysteinyl-[prolipoprotein] + a 1,2-diacyl-sn-glycero-3-phospho-(1'-sn-glycerol) = an S-1,2-diacyl-sn-glyceryl-L-cysteinyl-[prolipoprotein] + sn-glycerol 1-phosphate + H(+) [RHEA:56712]

Pathway: lipoprotein biosynthesis (diacylglyceryl transfer) (protein modification) in Photobacterium marinum.
